A KEGG organism pathway
Organism: Fusarium verticillioides (Eukaryotes > Fungi > Ascomycetes > Sordariomycetes)
Genes are placed on KEGG's reference pathway by orthology. The organism may not use every step.

## Reaction sequence 1 (genes listed for only part of it)
Step 1: GTP => Formamidopyrimidine nucleoside triphosphate. GTP + H2O <=> Formamidopyrimidine nucleoside triphosphate (R00428, EC 3.5.4.16). Catalysed by GTP cyclohydrolase IA: FVEG_04467, FVEG_13992.
Step 2: Formamidopyrimidine nucleoside triphosphate => 2,5-Diaminopyrimidine nucleoside triphosphate. Formamidopyrimidine nucleoside triphosphate + H2O <=> 2,5-Diaminopyrimidine nucleoside triphosphate + Formate (R05046, EC 3.5.4.16). Catalysed by GTP cyclohydrolase IA: FVEG_04467, FVEG_13992.
Step 3: 2,5-Diaminopyrimidine nucleoside triphosphate <=> 2,5-Diamino-6-(5'-triphosphoryl-3',4'-trihydroxy-2'-oxopentyl)-amino-4-oxopyrimidine (R05048, EC 3.5.4.16). Catalysed by GTP cyclohydrolase IA: FVEG_04467, FVEG_13992.
Step 4: 2,5-Diamino-6-(5'-triphosphoryl-3',4'-trihydroxy-2'-oxopentyl)-amino-4-oxopyrimidine => 7,8-Dihydroneopterin 3'-triphosphate. 7,8-Dihydroneopterin 3'-triphosphate + H2O <=> 2,5-Diamino-6-(5'-triphosphoryl-3',4'-trihydroxy-2'-oxopentyl)-amino-4-oxopyrimidine (R04639, EC 3.5.4.16). Catalysed by GTP cyclohydrolase IA: FVEG_04467, FVEG_13992.
Step 5: 7,8-Dihydroneopterin 3'-triphosphate => Dihydroneopterin phosphate. Reaction R04638. No gene is listed for this step.
Step 6: Dihydroneopterin phosphate => 7,8-Dihydroneopterin. Reaction R04621. No gene is listed for this step.
* Alternative to steps 5-6: 7,8-Dihydroneopterin 3'-triphosphate => 7,8-Dihydroneopterin. 7,8-Dihydroneopterin 3'-triphosphate + 3 H2O <=> 7,8-Dihydroneopterin + 3 Orthophosphate (R04620, EC 3.1.3.1). Catalysed by alkaline phosphatase: FVEG_10338; alkaline phosphatase D: FVEG_04747, FVEG_05513, FVEG_12185, FVEG_14571.
Step 7: 7,8-Dihydroneopterin => 6-(Hydroxymethyl)-7,8-dihydropterin. Reaction R03504. No gene is listed for this step.
Step 8: 6-(Hydroxymethyl)-7,8-dihydropterin => 6-Hydroxymethyl-7,8-dihydropterin diphosphate. ATP + 6-(Hydroxymethyl)-7,8-dihydropterin <=> AMP + 6-Hydroxymethyl-7,8-dihydropterin diphosphate (R03503, EC 2.7.6.3). Catalysed by 2-amino-4-hydroxy-6-hydroxymethyldihydropteridine diphosphokinase / dihydropteroate synthase: FVEG_06316.
Step 9: From the product of step 7: 6-(Hydroxymethyl)-7,8-dihydropterin => Dihydropteroate. 6-(Hydroxymethyl)-7,8-dihydropterin + 4-Aminobenzoate <=> Dihydropteroate + H2O (R03066, EC 2.5.1.15). Catalysed by 2-amino-4-hydroxy-6-hydroxymethyldihydropteridine diphosphokinase / dihydropteroate synthase: FVEG_06316.
Step 10: From the product of step 8: 6-Hydroxymethyl-7,8-dihydropterin diphosphate => Dihydropteroate. 6-Hydroxymethyl-7,8-dihydropterin diphosphate + 4-Aminobenzoate <=> Diphosphate + Dihydropteroate (R03067, EC 2.5.1.15). Catalysed by 2-amino-4-hydroxy-6-hydroxymethyldihydropteridine diphosphokinase / dihydropteroate synthase: FVEG_06316.
Step 11: Dihydropteroate => Dihydrofolate. ATP + Dihydropteroate + L-Glutamate <=> ADP + Orthophosphate + Dihydrofolate (R02237, EC 6.3.2.12, 6.3.2.17). Catalysed by folylpolyglutamate synthase: FVEG_00506, FVEG_00507; dihydrofolate synthase: FVEG_03109.
Step 12: Dihydrofolate <=> Tetrahydrofolate. Tetrahydrofolate + NAD+ <=> Dihydrofolate + NADH + H+ (R00936, EC 1.5.1.3). Catalysed by dihydrofolate reductase: FVEG_15622. Alternatively: Tetrahydrofolate + NADP+ <=> Dihydrofolate + NADPH + H+ (R00939, EC 1.5.1.3). Catalysed by dihydrofolate reductase: FVEG_15622.

## Reaction sequence 2 (genes listed for only part of it)
Step 1: GTP => (8S)-3',8-Cyclo-7,8-dihydroguanosine 5'-triphosphate. GTP + S-Adenosyl-L-methionine + Reduced acceptor <=> (8S)-3',8-Cyclo-7,8-dihydroguanosine 5'-triphosphate + 5'-Deoxyadenosine + L-Methionine + Acceptor (R09394, EC 4.1.99.22). Catalysed by GTP 3',8-cyclase: FVEG_17707.
Step 2: (8S)-3',8-Cyclo-7,8-dihydroguanosine 5'-triphosphate => Precursor Z. Reaction R11372. No gene is listed for this step.
Step 3: Precursor Z => Molybdopterin. Precursor Z + 2 Thiocarboxy-[sulfur-carrier protein] <=> Molybdopterin + 2 Sulfur-carrier protein (R09395, EC 2.8.1.12). Catalysed by molybdopterin synthase catalytic subunit: FVEG_15014.
Step 4: Molybdopterin => Adenylated molybdopterin. ATP + Molybdopterin <=> Diphosphate + Adenylated molybdopterin (R09726, EC 2.7.7.75). Catalysed by gephyrin: FVEG_04218.
Step 5: Adenylated molybdopterin => Molybdoenzyme molybdenum cofactor. Adenylated molybdopterin + Molybdate <=> Molybdoenzyme molybdenum cofactor + AMP + H2O (R09735, EC 2.10.1.1). Catalysed by molybdopterin molybdotransferase: FVEG_01625; gephyrin: FVEG_04218.

## Further reactions
* GTP => 2,5-Diamino-6-(5-phospho-D-ribosylamino)pyrimidin-4(3H)-one. GTP + 4 H2O <=> Formate + 2,5-Diamino-6-(5-phospho-D-ribosylamino)pyrimidin-4(3H)-one + 2 Orthophosphate (R00425, EC 3.5.4.25). Catalysed by GTP cyclohydrolase II: FVEG_11172.
* 4-(beta-D-Ribofuranosyl)aniline 5'-phosphate + 6-Hydroxymethyl-7,8-dihydropterin diphosphate => N-[(7,8-Dihydropterin-6-yl)methyl]-4-(beta-D-ribofuranosyl)aniline 5'-phosphate. 6-Hydroxymethyl-7,8-dihydropterin diphosphate + 4-(beta-D-Ribofuranosyl)aniline 5'-phosphate <=> N-[(7,8-Dihydropterin-6-yl)methyl]-4-(beta-D-ribofuranosyl)aniline 5'-phosphate + Diphosphate (R10339, EC 2.5.1.105). Catalysed by 7,8-dihydropterin-6-yl-methyl-4-(beta-D-ribofuranosyl)aminobenzene 5'-phosphate synthase: FVEG_12288.
* Dihydrofolate <=> Folate. Dihydrofolate + NAD+ <=> Folate + NADH + H+ (R02235, EC 1.5.1.3). Catalysed by dihydrofolate reductase: FVEG_15622.
* Folate => Tetrahydrofolate. Tetrahydrofolate + 2 NAD+ <=> Folate + 2 NADH + 2 H+ (R00937, EC 1.5.1.3). Catalysed by dihydrofolate reductase: FVEG_15622.
* Tetrahydrofolate <=> THF-L-glutamate. ATP + Tetrahydrofolate + L-Glutamate <=> ADP + Orthophosphate + THF-L-glutamate (R00942, EC 6.3.2.17). Catalysed by folylpolyglutamate synthase: FVEG_00506, FVEG_00507.
* Folate => Tetrahydrofolate. Tetrahydrofolate + 2 NADP+ <=> Folate + 2 NADPH + 2 H+ (R00940, EC 1.5.1.3). Catalysed by dihydrofolate reductase: FVEG_15622.
* Dihydrofolate <=> Folate. Dihydrofolate + NADP+ <=> Folate + NADPH + H+ (R02236, EC 1.5.1.3). Catalysed by dihydrofolate reductase: FVEG_15622.
* 4a-Hydroxytetrahydrobiopterin => Dihydrobiopterin. 4a-Hydroxytetrahydrobiopterin <=> Dihydrobiopterin + H2O (R04734, EC 4.2.1.96). Catalysed by 4a-hydroxytetrahydrobiopterin dehydratase: FVEG_06449.
* 7,8-Dihydrobiopterin => Tetrahydrobiopterin. Tetrahydrobiopterin + NADP+ <=> 7,8-Dihydrobiopterin + NADPH + H+ (R11765, EC 1.5.1.3). Catalysed by dihydrofolate reductase: FVEG_15622.
* Molybdoenzyme molybdenum cofactor => Thio-molybdenum cofactor. Molybdoenzyme molybdenum cofactor + L-Cysteine + Reduced acceptor + H+ <=> Thio-molybdenum cofactor + L-Alanine + H2O + Acceptor (R11583, EC 2.8.1.9). Catalysed by molybdenum cofactor sulfurtransferase: FVEG_01032, FVEG_01234.
* Chorismate => 4-Amino-4-deoxychorismate. Chorismate + L-Glutamine <=> 4-Amino-4-deoxychorismate + L-Glutamate (R01716, EC 2.6.1.85). Catalysed by para-aminobenzoate synthetase: FVEG_04868, FVEG_10504.
* 4-Amino-4-deoxychorismate => 4-Aminobenzoate. 4-Amino-4-deoxychorismate <=> 4-Aminobenzoate + Pyruvate (R05553, EC 4.1.3.38). Catalysed by 4-amino-4-deoxychorismate lyase: FVEG_02643, FVEG_03040.
* THF-polyglutamate <=> THF-polyglutamate. ATP + THF-polyglutamate(n) + L-Glutamate <=> ADP + Orthophosphate + THF-polyglutamate(n+1) (R04241, EC 6.3.2.17). Catalysed by folylpolyglutamate synthase: FVEG_00506, FVEG_00507.

## Other genes on the map
* [EC:3.1.3.1]

Name of this pathway: Folate biosynthesis - Fusarium verticillioides
KEGG pathway fvr00790
Class: Metabolism > Metabolism of cofactors and vitamins
